Protein homeostasis > ubiquitin-proteasome system > 26S proteasome > 19S regulatory particle > ATPase components > regulatory component RPT1
Acer truncatum, MapMan bin assignment (PLAZA 5.0)

Identifier: 19.2.5.2.1.1
Parent bin: Protein homeostasis > ubiquitin-proteasome system > 26S proteasome > 19S regulatory particle > ATPase components

Genes assigned to this bin (1):
- Atru.chr1.4169
